Organism: Physcomitrium patens
Source: MapMan bin assignment (MapMan store resource 542)

Genes assigned to this bin (38):
pp3c4_14420v3.1, pp3c24_16740v3.1, pp3c6_27160v3.1, pp3c11_4980v3.1, pp3c13_5300v3.1, pp3c12_5480v3.1, pp3c13_22210v3.1, pp3c7_2790v3.1, pp3c11_24900v3.1, pp3c8_17970v3.1, pp3c24_9660v3.1, pp3c5_6120v3.1, pp3c7_8500v3.1, pp3c10_17680v3.1, pp3c22_15430v3.1, pp3c9_660v3.1, pp3c9_24450v3.1, pp3c14_5290v3.1, pp3c13_1510v3.1, pp3c20_2420v3.1, pp3c11_21390v3.1, pp3c19_19340v3.1, pp3c18_21660v3.1, pp3c13_22770v3.1, pp3c12_18980v3.1,
pp3c11_25670v3.1, pp3c22_5330v3.1, pp3c5_24570v3.1, pp3c7_6420v3.1, pp3c6_24150v3.1, pp3c26_630v3.1, pp3c1_5600v3.1, pp3c8_17390v3.1, pp3c3_20400v3.1, pp3c23_2850v3.1, pp3c15_550v3.1, pp3c1_32280v3.1, pp3c23_17310v3.1

MapMan bin: Protein modification > protein folding > protein folding catalyst (Cyclophilin)
Identifier: 18.13.1
Parent bin: Protein modification > protein folding
